Vibrio_splendidus_S43_bc38_testmultiplegenomes (TheMEMOLab/SalmonMicrobialGenomeAtlas_SMGA): genome-scale metabolic model of Vibrio splendidus
File Vibrio_splendidus_S43_bc38_testmultiplegenomes.mat in the GitHub repository TheMEMOLab/SalmonMicrobialGenomeAtlas_SMGA.

The model has 1495 reactions, 1281 metabolites and 1115 genes. Metabolites by compartment: cytosol 1137, extracellular space 144.
The model file names no subsystems; reactions are grouped by the subsystem or pathway that their identifiers have in BiGG, VMH, KEGG or MetaCyc, so a group may be only a fragment of its pathway.

Subsystems (reactions, genes):
- Reactions with no subsystem: 335, 268
- Transport: 175, 242
- Exchange/demand reaction: 139, 0
- Purine metabolism: 87, 80
- Pyrimidine metabolism: 64, 39
- Fatty acid biosynthesis: 35, 24
- Glycine, serine and threonine metabolism: 31, 45
- Arginine and proline metabolism: 26, 38
- Porphyrin and chlorophyll metabolism: 25, 23
- Alanine, aspartate and glutamate metabolism: 23, 34
- Glycolysis / Gluconeogenesis: 21, 32
- Phenylalanine, tyrosine and tryptophan biosynthesis: 20, 18
- Lipopolysaccharide biosynthesis: 20, 20
- Cysteine and methionine metabolism: 19, 19
- Ubiquinone and other terpenoid-quinone biosynthesis: 18, 19
- Pentose phosphate pathway: 17, 23
- Histidine metabolism: 15, 17
- Amino sugar and nucleotide sugar metabolism: 14, 15
- Nicotinate and nicotinamide metabolism: 14, 21
- Folate biosynthesis: 14, 17
- Fatty acid elongation: 14, 7
- Pantothenate and CoA biosynthesis: 13, 12
- Pyruvate metabolism: 13, 16
- Vitamin B6 metabolism: 12, 10
- Fatty Acid Degradation: 12, 8
- Lysine biosynthesis: 12, 8
- Valine, leucine and isoleucine biosynthesis: 12, 12
- Terpenoid backbone biosynthesis: 12, 9
- Glyoxylate and dicarboxylate metabolism: 11, 17
- Citrate cycle (TCA cycle): 11, 10
- Pentose and glucuronate interconversions: 11, 10
- Galactose metabolism: 11, 11
- Propanoate metabolism: 10, 13
- Thiamine metabolism: 10, 9
- Riboflavin metabolism: 9, 10
- One carbon pool by folate: 9, 9
- Exchange and demand reactions: 8, 0
- Starch and sucrose metabolism: 8, 6
- Fructose and mannose metabolism: 8, 10
- biotin biosynthesis I: 8, 11
- Nitrogen metabolism: 7, 10
- Valine, leucine and isoleucine degradation: 7, 7
- Peptidoglycan biosynthesis: 7, 5
- Glutathione metabolism: 6, 14
- Phenylalanine metabolism: 6, 13
- Methane metabolism: 6, 6
- Biotin metabolism: 6, 5
- superpathway of chorismate metabolism: 5, 5
- Glycerophospholipid metabolism: 5, 4
- Streptomycin biosynthesis: 5, 2
- molybdenum cofactor biosynthesis: 5, 7
- Taurine and hypotaurine metabolism: 3, 5
- D-Glutamine and D-glutamate metabolism: 3, 3
- Lysine degradation: 3, 3
- Glycerolipid metabolism: 3, 8
- Sulfur metabolism: 3, 6
- Carbon fixation in photosynthetic organisms: 3, 4
- Tyrosine metabolism: 3, 4
- Naphthalene degradation: 3, 1
- adenosylcobalamin biosynthesis II (aerobic): 3, 2
- D-Alanine metabolism: 2, 4
- Carbon fixation pathways in prokaryotes: 2, 5
- Tryptophan metabolism: 2, 1
- Phosphonate and phosphinate metabolism: 2, 2
- beta-Alanine metabolism: 2, 5
- Inositol phosphate metabolism: 2, 1
- Butanoate metabolism: 2, 6
- Benzoate degradation: 2, 5
- long-chain fatty acid activation: 2, 4
- Lipoic acid metabolism: 2, 1
- glycerol-3-phosphate to cytochrome bo oxidase electron transfer: 2, 1
- Lipid A-core biosynthesis (E. coli K-12): 2, 1
- aerobic respiration I (cytochrome c): 2, 12
- bis(guanylyl molybdenum cofactor) biosynthesis: 2, 1
- (aminomethyl)phosphonate degradation: 1, 2
- iron reduction and absorption: 1, 0
- pyruvate fermentation to acetate and lactate I: 1, 4
- superoxide radicals degradation: 1, 2
- Dioxin degradation: 1, 1
- pentose phosphate pathway (oxidative branch) I: 1, 1
- beta-alanine biosynthesis II: 1, 1
- glycerol degradation V: 1, 1
- superpathway of (Kdo)2-lipid A biosynthesis: 1, 1
- sedoheptulose bisphosphate bypass: 1, 1
- L-lysine biosynthesis I: 1, 1
- Aminobenzoate degradation: 1, 4
- Biosynthesis of siderophore group nonribosomal peptides: 1, 2
- Caprolactam degradation: 1, 1
- Cyanoamino acid metabolism: 1, 2
- 2-deoxy-D-glucose 6-phosphate degradation: 1, 2
- rubber biosynthesis: 1, 1
- Polycyclic aromatic hydrocarbon degradation: 1, 1
- superpathway of purine nucleotides de novo biosynthesis II: 1, 1
- formaldehyde oxidation II (glutathione-dependent): 1, 1
- ophiobolin F biosynthesis: 1, 1
- glycerol degradation I: 1, 1
- S-adenosyl-L-methionine cycle I: 1, 1
- Ascorbate and aldarate metabolism: 1, 1
- 9-decynoate biosynthesis: 1, 4
- enterobacterial common antigen biosynthesis: 1, 1
- muropeptide degradation: 1, 1
- L-ascorbate degradation I (bacterial, anaerobic): 1, 2
- ATP biosynthesis: 1, 17
- superpathway of histidine, purine, and pyrimidine biosynthesis: 1, 1
- sporopollenin precursors biosynthesis: 1, 1
- Biosynthesis of unsaturated fatty acids: 1, 1
- superpathway of methylglyoxal degradation: 1, 1
- bis(tungstenpterin) cofactor biosynthesis: 1, 3
- superpathway of phospholipid biosynthesis I (bacteria): 1, 1
- heterolactic fermentation: 1, 2
- S-methyl-5'-thioadenosine degradation III: 1, 2
- base-degraded thiamine salvage: 1, 1
- thiamine diphosphate biosynthesis I (E. coli): 1, 2
- lipoate biosynthesis and incorporation III (Bacillus): 1, 1
- L-lysine degradation VII: 1, 0
- guanylyl molybdenum cofactor biosynthesis: 1, 1
- glycogen degradation I: 1, 1
- thiazole biosynthesis II (aerobic bacteria): 1, 1
- biotin biosynthesis II: 1, 1
- thiazole biosynthesis I (facultative anaerobic bacteria): 1, 1
- methylerythritol phosphate pathway I: 1, 1
- methanogenesis from H2 and CO2: 1, 2
- prenylated FMNH2 biosynthesis: 1, 1

Biomass reaction GramNegativeBiomass auto biomass: 40.1102 ATP + 35.5403 H2O + 0.00280616 Thiamine diphosphate + 0.00280616 Riboflavin + 0.00280616 Nicotinamide adenine dinucleotide + 0.00280616 Fe2+ + 0.00280616 Iron (Fe3+) + 0.00280616 Nicotinamide adenine dinucleotide phosphate + 0.219088 L-Glutamate + 0.219088 L-Glutamine + 0.00280616 Reduced glutathione + 0.00280616 Coenzyme A + 0.0908319 UTP + 0.00280616 FMN + 0.00280616 Flavin adenine dinucleotide oxidized + 0.00280616 Pyridoxal 5'-phosphate + 0.127801 L-Methionine + 0.00280616 S-Adenosyl-L-methionine + 0.179456 L-Serine + 0.427934 L-Alanine + 0.00280616 Protoheme + 0.135407 GTP + 0.200831 L-Aspartate + 0.50987 Glycine + 0.00280616 UDP-N-acetyl-D-glucosamine + 0.285438 L-Lysine + 0.200831 L-Asparagine + 0.0841036 CTP + 0.00280616 Sulfate + 0.246697 L-Arginine + 0.0472019 L-Tryptophan + 0.154519 L-Phenylalanine + 0.120677 L-Tyrosine + 0.211073 L-Threonine + 0.0761465 L-Cysteine + 0.00280616 5,6,7,8-Tetrahydrofolate + 0.00280616 10-Formyltetrahydrofolate + 0.00280616 5-Methyltetrahydrofolate + 0.00280616 Biotin + 0.375389 L-Leucine + 0.0178801 DATP + 0.00280616 Putrescine + 0.0792636 L-Histidine + 0.352233 L-Valine + 0.184355 L-Proline + 0.00280616 Adenosylcobalamin + 0.0141631 DGTP + 0.0178801 DTTP + 0.241799 L-Isoleucine + 0.0141631 DCTP + 0.00280616 Siroheme + 0.00280616 Co2+ + 0.0250106 Undecaprenyl diphosphate + 0.00280616 Zinc + 0.00280616 Spermidine + 0.00280616 Potassium + 0.00280616 ACP + 0.00280616 Calcium + 0.00280616 Copper + 0.00280616 Manganese + 0.0311453 Phosphatidylethanolamine (dioctadecanoyl, n-C18:0) + 0.0311453 Phosphatidylglycerol (dioctadecanoyl, n-C18:0) + 0.00280616 Chloride + 0.00280616 Ubiquinone-8 + 0.00280616 Menaquinone 8 + 0.00280616 2-Demethylmenaquinone 8 + 0.0250106 Core oligosaccharide lipid A + 0.00280616 Magnesium + 0.0250106 PGP + 0.0311453 Cardiolipin (tetraoctadecanoyl, n-C18:0) + proteinsynth + dnarep + rnatrans => 40 H+ + 40 ADP + 39.9972 Phosphate + Biomass: total + 0.484605 Diphosphate + 0.00280616 5,6-Dimethylbenzimidazole + 0.00280616 Cobinamide + 0.00280616 Apoprotein + 0.0250106 PGPm1